One subsystem of EMBL GEMs Pseudovibrio axinellae DSM 24994, a genome-scale metabolic model of Pseudovibrio axinellae DSM 24994: 3 reactions and 5 genes.
The model file names no subsystems; reactions are grouped by the subsystem or pathway that their identifiers have in BiGG, VMH, KEGG or MetaCyc, so a group may be only a fragment of its pathway.

- ATP + CoA + Hexadecanoate (n-C16:0) -> AMP + Palmitoyl-CoA (n-C16:0CoA) + Diphosphate in the cytosol. Fatty acid  CoA ligase  hexadecanoate (EC 6.2.1.3), encoded by WP_068002231.1 or WP_068003416.1 or WP_068006518.1 or WP_068006650.1 or WP_068010027.1.
- ATP + CoA + Hexadecenoate (n-C16:1) -> AMP + Hexadecenoyl-CoA (n-C16:1CoA) + Diphosphate in the cytosol. Fatty acid  CoA ligase  hexadecenoate, encoded by WP_068002231.1 or WP_068003416.1 or WP_068006518.1 or WP_068010027.1.
- ATP + CoA + Octadecenoate (n-C18:1) -> AMP + Octadecenoyl-CoA (n-C18:1CoA) + Diphosphate in the cytosol. Fatty acid  CoA ligase  octadecenoate, encoded by WP_068002231.1 or WP_068003416.1 or WP_068006518.1 or WP_068010027.1.

Genes: WP_068002231.1, WP_068003416.1, WP_068006518.1, WP_068006650.1, WP_068010027.1

Subsystem: Fatty acid activation